AGORA2 Proteus vulgaris CSUR P1867: Fatty acid synthesis
Organism: Proteus vulgaris CSUR P1867
119 reactions and 11 genes.
Reactions are grouped by the subsystem they have in other AGORA2 strains.

- H+ + NADH + trans-Dec-2-enoyl-[acyl-carrier protein] => Decanoyl-ACP (n-C10:0ACP) + NAD+ in the cytoplasm. enoyl-[acyl-carrier-protein] reductase (NADH) (n-C10:0) (EC 1.3.1.9), encoded by Proteus_vulgaris_CSUR_P1867__.RAST.CDS.54. MetaNetX MNXR68768.
- Decanoyl-ACP (n-C10:0ACP) + H+ + Malonyl-[acyl-carrier protein] => 3-Oxododecanoyl-[acyl-carrier protein] + acyl carrier protein + CO2 in the cytoplasm. 3-oxoacyl-[acyl-carrier-protein] synthase (n-C12:0) (EC 2.3.1.41), encoded by (Proteus_vulgaris_CSUR_P1867__.RAST.CDS.302 and Proteus_vulgaris_CSUR_P1867__.RAST.CDS.306) or Proteus_vulgaris_CSUR_P1867__.RAST.CDS.985. MetaNetX MNXR81381.
- 3-Oxododecanoyl-[acyl-carrier protein] + H+ + NADPH <=> (R)-3-Hydroxydodecanoyl-[acyl-carrier protein] + NADP+ in the cytoplasm. 3-oxoacyl-[acyl-carrier-protein] reductase (n-C12:0) (EC 1.1.1.100), encoded by Proteus_vulgaris_CSUR_P1867__.RAST.CDS.304 or Proteus_vulgaris_CSUR_P1867__.RAST.CDS.2970. MetaNetX MNXR68184.
- acyl carrier protein + CO2 + H2O + Myristoyl-ACP (n-C14:0ACP) + 2 NADP+ => Dodecanoyl-ACP (n-C12:0ACP) + 3 H+ + Malonyl-[acyl-carrier protein] + 2 NADPH in the cytoplasm. Fatty-acyl-ACP synthase (n-C14:0ACP), reversed, no gene assigned. MetaNetX MNXR55397.
- Dodecanoyl-ACP (n-C12:0ACP) + H+ + Malonyl-[acyl-carrier protein] => 3-Oxotetradecanoyl-[acyl-carrier protein] + acyl carrier protein + CO2 in the cytoplasm. 3-oxoacyl-[acyl-carrier-protein] synthase (n-C14:0) (EC 2.3.1.41), encoded by (Proteus_vulgaris_CSUR_P1867__.RAST.CDS.302 and Proteus_vulgaris_CSUR_P1867__.RAST.CDS.306) or Proteus_vulgaris_CSUR_P1867__.RAST.CDS.985. MetaNetX MNXR81382.
- 3-Oxotetradecanoyl-[acyl-carrier protein] + H+ + NADPH <=> (R)-3-Hydroxytetradecanoyl-[acyl-carrier protein] + NADP+ in the cytoplasm. 3-oxoacyl-[acyl-carrier-protein] reductase (n-C14:0) (EC 1.1.1.100), encoded by Proteus_vulgaris_CSUR_P1867__.RAST.CDS.304 or Proteus_vulgaris_CSUR_P1867__.RAST.CDS.2970. MetaNetX MNXR68185.
- H+ + Malonyl-[acyl-carrier protein] + Octanoyl-ACP (n-C8:0ACP) => 3-Oxodecanoyl-[acyl-carrier protein] + acyl carrier protein + CO2 in the cytoplasm. 3-oxoacyl-[acyl-carrier-protein] synthase (n-C10:0) (EC 2.3.1.41), encoded by (Proteus_vulgaris_CSUR_P1867__.RAST.CDS.302 and Proteus_vulgaris_CSUR_P1867__.RAST.CDS.306) or Proteus_vulgaris_CSUR_P1867__.RAST.CDS.985. MetaNetX MNXR81380.
- 3-Oxodecanoyl-[acyl-carrier protein] + H+ + NADPH <=> (R)-3-Hydroxydecanoyl-[acyl-carrier protein] + NADP+ in the cytoplasm. 3-oxoacyl-[acyl-carrier-protein] reductase (n-C10:0) (EC 1.1.1.100), encoded by Proteus_vulgaris_CSUR_P1867__.RAST.CDS.2970 or Proteus_vulgaris_CSUR_P1867__.RAST.CDS.304. MetaNetX MNXR68183.
- 10-methyl-undecanoyl-ACP + H+ + Malonyl-[acyl-carrier protein] => 12-methyl-3-oxo-tridecanoyl-ACP + acyl carrier protein + CO2 in the cytoplasm. 10-methyl-undecanoyl-ACPmalonyl-[acyl-carrier-protein] C-acyltransferase (decarboxylating) (EC 2.3.1.41), encoded by Proteus_vulgaris_CSUR_P1867__.RAST.CDS.306 and Proteus_vulgaris_CSUR_P1867__.RAST.CDS.302. MetaNetX MNXR47572.
- 12-methyl-3-oxo-tridecanoyl-ACP + H+ + NADPH <=> 12-methyl-3-hydroxy-tridecanoyl-ACP + NADP+ in the cytoplasm. 12-methyl-3-oxo-tridecanoyl-ACPNADP+ oxidoreductase (EC 1.1.1.100), encoded by Proteus_vulgaris_CSUR_P1867__.RAST.CDS.304 or Proteus_vulgaris_CSUR_P1867__.RAST.CDS.2970. MetaNetX MNXR27700.
- 10-methyl-dodecanoyl-ACP + H+ + Malonyl-[acyl-carrier protein] => 12-methyl-3-oxo-tetra-decanoyl-ACP + acyl carrier protein + CO2 in the cytoplasm. 10-methyl-dodecanoyl-ACPmalonyl-[acyl-carrier-protein] C-acyltransferase (decarboxylating) (EC 2.3.1.41), encoded by Proteus_vulgaris_CSUR_P1867__.RAST.CDS.302 and Proteus_vulgaris_CSUR_P1867__.RAST.CDS.306. MetaNetX MNXR47558.
- 12-methyl-3-oxo-tetra-decanoyl-ACP + H+ + NADPH <=> 12-methyl-3-hydroxy-tetra-decanoyl-ACP + NADP+ in the cytoplasm. 12-methyl-3-oxo-tetra-decanoyl-ACPNADP+ oxidoreductase (EC 1.1.1.100), encoded by Proteus_vulgaris_CSUR_P1867__.RAST.CDS.304 or Proteus_vulgaris_CSUR_P1867__.RAST.CDS.2970. MetaNetX MNXR27650.
- 12-methyl-3-hydroxy-tetra-decanoyl-ACP => 12-methyl-trans-tetra-dec-2-enoyl-ACP + H2O in the cytoplasm. 12-methyl-3-hydroxy-tetra-decanoyl-ACP hydro-lyase (EC 4.2.1.59), no gene assigned. MetaNetX MNXR27651.
- 12-methyl-trans-tetra-dec-2-enoyl-ACP + H+ + NADH => 12-methyl-tetra-decanoyl-ACP + NAD+ in the cytoplasm. 12-methyl-trans-tetra-dec-2-enoyl-ACPNAD+ oxidoreductase (A-specific) (EC 1.3.1.9), encoded by Proteus_vulgaris_CSUR_P1867__.RAST.CDS.54. MetaNetX MNXR27711.
- 12-methyl-tetra-decanoyl-ACP + H+ + Malonyl-[acyl-carrier protein] => 14-methyl-3-oxo-hexa-decanoyl-ACP + acyl carrier protein + CO2 in the cytoplasm. 12-methyl-tetra-decanoyl-ACPmalonyl-[acyl-carrier-protein] C-acyltransferase (decarboxylating) (EC 2.3.1.41), encoded by Proteus_vulgaris_CSUR_P1867__.RAST.CDS.302 and Proteus_vulgaris_CSUR_P1867__.RAST.CDS.306. MetaNetX MNXR47559.
- 14-methyl-3-oxo-hexa-decanoyl-ACP + H+ + NADPH <=> 14-methyl-3-hydroxy-hexa-decanoyl-ACP + NADP+ in the cytoplasm. 14-methyl-3-oxo-hexa-decanoyl-ACPNADP+ oxidoreductase (EC 1.1.1.100), encoded by Proteus_vulgaris_CSUR_P1867__.RAST.CDS.2970 or Proteus_vulgaris_CSUR_P1867__.RAST.CDS.304. MetaNetX MNXR27654.
- 14-methyl-3-hydroxy-hexa-decanoyl-ACP => 14-methyl-trans-hexa-dec-2-enoyl-ACP + H2O in the cytoplasm. 14-methyl-3-hydroxy-hexa-decanoyl-ACP hydro-lyase (EC 4.2.1.59), no gene assigned. MetaNetX MNXR27655.
- 14-methyl-trans-hexa-dec-2-enoyl-ACP + H+ + NADH => 14-methyl-hexa-decanoyl-ACP + NAD+ in the cytoplasm. 14-methyl-trans-hexa-dec-2-enoyl-ACPNAD+ oxidoreductase (A-specific) (EC 1.3.1.9), encoded by Proteus_vulgaris_CSUR_P1867__.RAST.CDS.54. MetaNetX MNXR27712.
- 11-methyl-dodecanoyl-ACP + H+ + Malonyl-[acyl-carrier protein] => 13-methyl-3-oxo-tetra-decanoyl-ACP + acyl carrier protein + CO2 in the cytoplasm. 11-methyl-dodecanoyl-ACPmalonyl-[acyl-carrier-protein] C-acyltransferase (decarboxylating) (EC 2.3.1.41), encoded by Proteus_vulgaris_CSUR_P1867__.RAST.CDS.302 and Proteus_vulgaris_CSUR_P1867__.RAST.CDS.306. MetaNetX MNXR47565.
- 13-methyl-3-oxo-tetra-decanoyl-ACP + H+ + NADPH <=> 13-methyl-3-hydroxy-tetra-decanoyl-ACP + NADP+ in the cytoplasm. 13-methyl-3-oxo-tetra-decanoyl-ACPNADP+ oxidoreductase (EC 1.1.1.100), encoded by Proteus_vulgaris_CSUR_P1867__.RAST.CDS.304 or Proteus_vulgaris_CSUR_P1867__.RAST.CDS.2970. MetaNetX MNXR27675.
- 13-methyl-3-hydroxy-tetra-decanoyl-ACP => 13-methyl-trans-tetra-dec-2-enoyl-ACP + H2O in the cytoplasm. 13-methyl-3-hydroxy-tetra-decanoyl-ACP hydro-lyase (EC 4.2.1.59), no gene assigned. MetaNetX MNXR27676.
- 13-methyl-trans-tetra-dec-2-enoyl-ACP + H+ + NADH => 13-methyl-tetra-decanoyl-ACP + NAD+ in the cytoplasm. 13-methyl-trans-tetra-dec-2-enoyl-ACPNAD+ oxidoreductase (A-specific) (EC 1.3.1.9), encoded by Proteus_vulgaris_CSUR_P1867__.RAST.CDS.54. MetaNetX MNXR27717.
- 13-methyl-tetra-decanoyl-ACP + H+ + Malonyl-[acyl-carrier protein] => 15-methyl-3-oxo-hexa-decanoyl-ACP + acyl carrier protein + CO2 in the cytoplasm. 13-methyl-tetra-decanoyl-ACPmalonyl-[acyl-carrier-protein] C-acyltransferase (decarboxylating) (EC 2.3.1.41), encoded by Proteus_vulgaris_CSUR_P1867__.RAST.CDS.306 and Proteus_vulgaris_CSUR_P1867__.RAST.CDS.302. MetaNetX MNXR47566.
- 15-methyl-3-oxo-hexa-decanoyl-ACP + H+ + NADPH <=> 15-methyl-3-hydroxy-hexa-decanoyl-ACP + NADP+ in the cytoplasm. 15-methyl-3-oxo-hexa-decanoyl-ACPNADP+ oxidoreductase (EC 1.1.1.100), encoded by Proteus_vulgaris_CSUR_P1867__.RAST.CDS.2970 or Proteus_vulgaris_CSUR_P1867__.RAST.CDS.304. MetaNetX MNXR27679.
- 15-methyl-3-hydroxy-hexa-decanoyl-ACP => 15-methyl-trans-hexa-dec-2-enoyl-ACP + H2O in the cytoplasm. 15-methyl-3-hydroxy-hexa-decanoyl-ACP hydro-lyase (EC 4.2.1.59), no gene assigned. MetaNetX MNXR27680.
- 15-methyl-trans-hexa-dec-2-enoyl-ACP + H+ + NADH => 15-methyl-hexa-decanoyl-ACP + NAD+ in the cytoplasm. 15-methyl-trans-hexa-dec-2-enoyl-ACPNAD+ oxidoreductase (A-specific) (EC 1.3.1.9), encoded by Proteus_vulgaris_CSUR_P1867__.RAST.CDS.54. MetaNetX MNXR27718.
- 12-methyl-tridecanoyl-ACP + H+ + Malonyl-[acyl-carrier protein] => 14-methyl-3-oxo-pentadecanoyl-ACP + acyl carrier protein + CO2 in the cytoplasm. 12-methyl-tridecanoyl-ACPmalonyl-[acyl-carrier-protein] C-acyltransferase (decarboxylating) (EC 2.3.1.41), encoded by Proteus_vulgaris_CSUR_P1867__.RAST.CDS.306 and Proteus_vulgaris_CSUR_P1867__.RAST.CDS.302. MetaNetX MNXR47573.
- 14-methyl-3-oxo-pentadecanoyl-ACP + H+ + NADPH <=> 14-methyl-3-hydroxy-pentadecanoyl-ACP + NADP+ in the cytoplasm. 14-methyl-3-oxo-pentadecanoyl-ACPNADP+ oxidoreductase (EC 1.1.1.100), encoded by Proteus_vulgaris_CSUR_P1867__.RAST.CDS.304 or Proteus_vulgaris_CSUR_P1867__.RAST.CDS.2970. MetaNetX MNXR27704.
- H+ + Malonyl-[acyl-carrier protein] + Myristoyl-ACP (n-C14:0ACP) => 3-Oxohexadecanoyl-[acyl-carrier protein] + acyl carrier protein + CO2 in the cytoplasm. 3-oxoacyl-[acyl-carrier-protein] synthase (n-C16:0) (EC 2.3.1.41), encoded by (Proteus_vulgaris_CSUR_P1867__.RAST.CDS.306 and Proteus_vulgaris_CSUR_P1867__.RAST.CDS.302) or Proteus_vulgaris_CSUR_P1867__.RAST.CDS.985. MetaNetX MNXR81383.
- 3-Oxohexadecanoyl-[acyl-carrier protein] + H+ + NADPH <=> R-3-hydroxypalmitoyl-[acyl-carrier protein] + NADP+ in the cytoplasm. 3-oxoacyl-[acyl-carrier-protein] reductase (n-C16:0) (EC 1.1.1.100), encoded by Proteus_vulgaris_CSUR_P1867__.RAST.CDS.304 or Proteus_vulgaris_CSUR_P1867__.RAST.CDS.2970. MetaNetX MNXR68186.
- H+ + Malonyl-[acyl-carrier protein] + Palmitoyl-ACP (n-C16:0ACP) => 3-Oxooctadecanoyl-[acyl-carrier protein] + acyl carrier protein + CO2 in the cytoplasm. 3-oxoacyl-[acyl-carrier-protein] synthase (n-C18:0) (EC 2.3.1.41), encoded by Proteus_vulgaris_CSUR_P1867__.RAST.CDS.302 and Proteus_vulgaris_CSUR_P1867__.RAST.CDS.306. MetaNetX MNXR79893.
- 3-Oxooctadecanoyl-[acyl-carrier protein] + H+ + NADPH <=> (R)-3-Hydroxyoctadecanoyl-[acyl-carrier protein] + NADP+ in the cytoplasm. 3-oxoacyl-[acyl-carrier-protein] reductase (n-C18:0) (EC 1.1.1.100), encoded by Proteus_vulgaris_CSUR_P1867__.RAST.CDS.2970 or Proteus_vulgaris_CSUR_P1867__.RAST.CDS.304. MetaNetX MNXR27735.
- 2-methylpropionyl-ACP,isobutyryl-ACP + H+ + Malonyl-[acyl-carrier protein] => 4-methyl-3-oxo-pentanoyl-ACP + acyl carrier protein + CO2 in the cytoplasm. 2-methylpropionyl-ACPmalonyl-[acyl-carrier-protein] C-acyltransferase (decarboxylating) (EC 2.3.1.41), encoded by Proteus_vulgaris_CSUR_P1867__.RAST.CDS.302 and Proteus_vulgaris_CSUR_P1867__.RAST.CDS.306. MetaNetX MNXR47568.
- 4-methyl-3-oxo-pentanoyl-ACP + H+ + NADPH <=> 4-methyl-3-hydroxy-pentanoyl-ACP + NADP+ in the cytoplasm. 4-methyl-3-oxo-pentanoyl-ACPNADP+ oxidoreductase (EC 1.1.1.100), encoded by Proteus_vulgaris_CSUR_P1867__.RAST.CDS.304 or Proteus_vulgaris_CSUR_P1867__.RAST.CDS.2970. MetaNetX MNXR27684.
- 3-methylbutanoyl-ACP,isovaleryl-ACP + H+ + Malonyl-[acyl-carrier protein] => 5-methyl-3-oxo-hexanoyl-ACP + acyl carrier protein + CO2 in the cytoplasm. 3-methylbutanoyl-ACPmalonyl-[acyl-carrier-protein] C-acyltransferase (decarboxylating) (EC 2.3.1.41), encoded by Proteus_vulgaris_CSUR_P1867__.RAST.CDS.302 and Proteus_vulgaris_CSUR_P1867__.RAST.CDS.306. MetaNetX MNXR47561.
- 5-methyl-3-oxo-hexanoyl-ACP + H+ + NADPH <=> 5-methyl-3-hydroxy-hexanoyl-ACP + NADP+ in the cytoplasm. 5-methyl-3-oxo-hexanoyl-ACPNADP+ oxidoreductase (EC 1.1.1.100), encoded by Proteus_vulgaris_CSUR_P1867__.RAST.CDS.2970 or Proteus_vulgaris_CSUR_P1867__.RAST.CDS.304. MetaNetX MNXR27659.
- 5-methyl-3-hydroxy-hexanoyl-ACP => 5-methyl-trans-hex-2-enoyl-ACP + H2O in the cytoplasm. 5-methyl-3-hydroxy-hexanoyl-ACP hydro-lyase (EC 4.2.1.59), no gene assigned. MetaNetX MNXR27660.
- 5-methyl-trans-hex-2-enoyl-ACP + H+ + NADH => 5-methyl-hexanoyl-ACP + NAD+ in the cytoplasm. 5-methyl-trans-hex-2-enoyl-ACPNAD+ oxidoreductase (A-specific) (EC 1.3.1.9), encoded by Proteus_vulgaris_CSUR_P1867__.RAST.CDS.54. MetaNetX MNXR27713.
- 5-methyl-hexanoyl-ACP + H+ + Malonyl-[acyl-carrier protein] => 7-methyl-3-oxo-octanoyl-ACP + acyl carrier protein + CO2 in the cytoplasm. 5-methyl-hexanoyl-ACPmalonyl-[acyl-carrier-protein] C-acyltransferase (decarboxylating) (EC 2.3.1.41), encoded by Proteus_vulgaris_CSUR_P1867__.RAST.CDS.302 and Proteus_vulgaris_CSUR_P1867__.RAST.CDS.306. MetaNetX MNXR47562.
- 7-methyl-3-oxo-octanoyl-ACP + H+ + NADPH <=> 7-methyl-3-hydroxy-octanoyl-ACP + NADP+ in the cytoplasm. 7-methyl-3-oxo-octanoyl-ACPNADP+ oxidoreductase (EC 1.1.1.100), encoded by Proteus_vulgaris_CSUR_P1867__.RAST.CDS.304 or Proteus_vulgaris_CSUR_P1867__.RAST.CDS.2970. MetaNetX MNXR27663.
- 7-methyl-3-hydroxy-octanoyl-ACP => 7-methyl-trans-oct-2-enoyl-ACP + H2O in the cytoplasm. 7-methyl-3-hydroxy-octanoyl-ACP hydro-lyase (EC 4.2.1.59), no gene assigned. MetaNetX MNXR27664.
- 7-methyl-trans-oct-2-enoyl-ACP + H+ + NADH => 7-methyl-octanoyl-ACP + NAD+ in the cytoplasm. 7-methyl-trans-oct-2-enoyl-ACPNAD+ oxidoreductase (A-specific) (EC 1.3.1.9), encoded by Proteus_vulgaris_CSUR_P1867__.RAST.CDS.54. MetaNetX MNXR27714.
- 7-methyl-octanoyl-ACP + H+ + Malonyl-[acyl-carrier protein] => 9-methyl-3-oxo-decanoyl-ACP + acyl carrier protein + CO2 in the cytoplasm. 7-methyl-octanoyl-ACPmalonyl-[acyl-carrier-protein] C-acyltransferase (decarboxylating) (EC 2.3.1.41), encoded by Proteus_vulgaris_CSUR_P1867__.RAST.CDS.302 and Proteus_vulgaris_CSUR_P1867__.RAST.CDS.306. MetaNetX MNXR47563.
- 9-methyl-3-oxo-decanoyl-ACP + H+ + NADPH <=> 9-methyl-3-hydroxy-decanoyl-ACP + NADP+ in the cytoplasm. 9-methyl-3-oxo-decanoyl-ACPNADP+ oxidoreductase (EC 1.1.1.100), encoded by Proteus_vulgaris_CSUR_P1867__.RAST.CDS.2970 or Proteus_vulgaris_CSUR_P1867__.RAST.CDS.304. MetaNetX MNXR27667.
- 9-methyl-3-hydroxy-decanoyl-ACP => 9-methyl-trans-dec-2-enoyl-ACP + H2O in the cytoplasm. 9-methyl-3-hydroxy-decanoyl-ACP hydro-lyase (EC 4.2.1.59), no gene assigned. MetaNetX MNXR27668.
- 9-methyl-trans-dec-2-enoyl-ACP + H+ + NADH => 9-methyl-decanoyl-ACP + NAD+ in the cytoplasm. 9-methyl-trans-dec-2-enoyl-ACPNAD+ oxidoreductase (A-specific) (EC 1.3.1.9), encoded by Proteus_vulgaris_CSUR_P1867__.RAST.CDS.54. MetaNetX MNXR27715.
- 9-methyl-decanoyl-ACP + H+ + Malonyl-[acyl-carrier protein] => 11-methyl-3-oxo-dodecanoyl-ACP + acyl carrier protein + CO2 in the cytoplasm. 9-methyl-decanoyl-ACPmalonyl-[acyl-carrier-protein] C-acyltransferase (decarboxylating) (EC 2.3.1.41), encoded by Proteus_vulgaris_CSUR_P1867__.RAST.CDS.306 and Proteus_vulgaris_CSUR_P1867__.RAST.CDS.302. MetaNetX MNXR47564.
- 11-methyl-3-oxo-dodecanoyl-ACP + H+ + NADPH <=> 11-methyl-3-hydroxy-dodecanoyl-ACP + NADP+ in the cytoplasm. 11-methyl-3-oxo-dodecanoyl-ACPNADP+ oxidoreductase (EC 1.1.1.100), encoded by Proteus_vulgaris_CSUR_P1867__.RAST.CDS.304 or Proteus_vulgaris_CSUR_P1867__.RAST.CDS.2970. MetaNetX MNXR27671.
- 11-methyl-3-hydroxy-dodecanoyl-ACP => 11-methyl-trans-dodec-2-enoyl-ACP + H2O in the cytoplasm. 11-methyl-3-hydroxy-dodecanoyl-ACP hydro-lyase (EC 4.2.1.59), no gene assigned. MetaNetX MNXR27672.
- 11-methyl-trans-dodec-2-enoyl-ACP + H+ + NADH => 11-methyl-dodecanoyl-ACP + NAD+ in the cytoplasm. 11-methyl-trans-dodec-2-enoyl-ACPNAD+ oxidoreductase (A-specific) (EC 1.3.1.9), encoded by Proteus_vulgaris_CSUR_P1867__.RAST.CDS.54. MetaNetX MNXR27716.
- 2-methylbutanoyl-ACP,2-methylbutyryl-ACP + H+ + Malonyl-[acyl-carrier protein] => 4-methyl-3-oxo-hexanoyl-ACP + acyl carrier protein + CO2 in the cytoplasm. 4-methyl-3-oxo-hexanoyl-ACPmalonyl-[acyl-carrier-protein] C-acyltransferase (decarboxylating) (EC 2.3.1.41), encoded by Proteus_vulgaris_CSUR_P1867__.RAST.CDS.306 and Proteus_vulgaris_CSUR_P1867__.RAST.CDS.302. MetaNetX MNXR47554.
- 4-methyl-3-oxo-hexanoyl-ACP + H+ + NADPH <=> 4-methyl-3-hydroxy-hexanoyl-ACP + NADP+ in the cytoplasm. 4-methyl-3-oxo-hexanoyl-ACPNADP+ oxidoreductase (EC 1.1.1.100), encoded by Proteus_vulgaris_CSUR_P1867__.RAST.CDS.2970 or Proteus_vulgaris_CSUR_P1867__.RAST.CDS.304. MetaNetX MNXR27634.
- 4-methyl-3-hydroxy-hexanoyl-ACP => 4-methyl-trans-hex-2-enoyl-ACP + H2O in the cytoplasm. 4-methyl-3-hydroxy-hexanoyl-ACP hydro-lyase (EC 4.2.1.59), no gene assigned. MetaNetX MNXR27635.
- 4-methyl-trans-hex-2-enoyl-ACP + H+ + NADH => 4-methyl-hexanoyl-ACP + NAD+ in the cytoplasm. 4-methyl-trans-hex-2-enoyl-ACPNAD+ oxidoreductase (A-specific) (EC 1.3.1.9), encoded by Proteus_vulgaris_CSUR_P1867__.RAST.CDS.54. MetaNetX MNXR27707.
- 4-methyl-hexanoyl-ACP + H+ + Malonyl-[acyl-carrier protein] => 6-methyl-3-oxo-octanoyl-ACP + acyl carrier protein + CO2 in the cytoplasm. 4-methyl-hexanoyl-ACPmalonyl-[acyl-carrier-protein] C-acyltransferase (decarboxylating) (EC 2.3.1.41), encoded by Proteus_vulgaris_CSUR_P1867__.RAST.CDS.306 and Proteus_vulgaris_CSUR_P1867__.RAST.CDS.302. MetaNetX MNXR47555.
- 6-methyl-3-oxo-octanoyl-ACP + H+ + NADPH <=> 6-methyl-3-hydroxy-octanoyl-ACP + NADP+ in the cytoplasm. 6-methyl-3-oxo-octanoyl-ACPNADP+ oxidoreductase (EC 1.1.1.100), encoded by Proteus_vulgaris_CSUR_P1867__.RAST.CDS.304 or Proteus_vulgaris_CSUR_P1867__.RAST.CDS.2970. MetaNetX MNXR27638.
- 6-methyl-3-hydroxy-octanoyl-ACP => 6-methyl-trans-oct-2-enoyl-ACP + H2O in the cytoplasm. 6-methyl-3-hydroxy-octanoyl-ACP hydro-lyase (EC 4.2.1.59), no gene assigned. MetaNetX MNXR27639.
- 6-methyl-trans-oct-2-enoyl-ACP + H+ + NADH => 6-methyl-octanoyl-ACP + NAD+ in the cytoplasm. 6-methyl-trans-oct-2-enoyl-ACPNAD+ oxidoreductase (A-specific) (EC 1.3.1.9), encoded by Proteus_vulgaris_CSUR_P1867__.RAST.CDS.54. MetaNetX MNXR27708.
- 6-methyl-octanoyl-ACP + H+ + Malonyl-[acyl-carrier protein] => 8-methyl-3-oxo-decanoyl-ACP + acyl carrier protein + CO2 in the cytoplasm. 6-methyl-octanoyl-ACPmalonyl-[acyl-carrier-protein] C-acyltransferase (decarboxylating) (EC 2.3.1.41), encoded by Proteus_vulgaris_CSUR_P1867__.RAST.CDS.306 and Proteus_vulgaris_CSUR_P1867__.RAST.CDS.302. MetaNetX MNXR47556.
- 8-methyl-3-oxo-decanoyl-ACP + H+ + NADPH <=> 8-methyl-3-hydroxy-decanoyl-ACP + NADP+ in the cytoplasm. 8-methyl-3-oxo-decanoyl-ACPNADP+ oxidoreductase (EC 1.1.1.100), encoded by Proteus_vulgaris_CSUR_P1867__.RAST.CDS.2970 or Proteus_vulgaris_CSUR_P1867__.RAST.CDS.304. MetaNetX MNXR27642.
- 8-methyl-3-hydroxy-decanoyl-ACP => 8-methyl-trans-dec-2-enoyl-ACP + H2O in the cytoplasm. 8-methyl-3-hydroxy-decanoyl-ACP hydro-lyase (EC 4.2.1.59), no gene assigned. MetaNetX MNXR27643.
- 8-methyl-trans-dec-2-enoyl-ACP + H+ + NADH => 8-methyl-decanoyl-ACP + NAD+ in the cytoplasm. 8-methyl-trans-dec-2-enoyl-ACPNAD+ oxidoreductase (A-specific) (EC 1.3.1.9), encoded by Proteus_vulgaris_CSUR_P1867__.RAST.CDS.54. MetaNetX MNXR27709.
- 8-methyl-decanoyl-ACP + H+ + Malonyl-[acyl-carrier protein] => 10-methyl-3-oxo-dodecanoyl-ACP + acyl carrier protein + CO2 in the cytoplasm. 8-methyl-decanoyl-ACPmalonyl-[acyl-carrier-protein] C-acyltransferase (decarboxylating) (EC 2.3.1.41), encoded by Proteus_vulgaris_CSUR_P1867__.RAST.CDS.306 and Proteus_vulgaris_CSUR_P1867__.RAST.CDS.302. MetaNetX MNXR47557.
- 10-methyl-3-oxo-dodecanoyl-ACP + H+ + NADPH <=> 10-methyl-3-hydroxy-dodecanoyl-ACP + NADP+ in the cytoplasm. 10-methyl-3-oxo-dodecanoyl-ACPNADP+ oxidoreductase (EC 1.1.1.100), encoded by Proteus_vulgaris_CSUR_P1867__.RAST.CDS.304 or Proteus_vulgaris_CSUR_P1867__.RAST.CDS.2970. MetaNetX MNXR27646.
- 10-methyl-3-hydroxy-dodecanoyl-ACP => 10-methyl-trans-dodec-2-enoyl-ACP + H2O in the cytoplasm. 10-methyl-3-hydroxy-dodecanoyl-ACP hydro-lyase (EC 4.2.1.59), no gene assigned. MetaNetX MNXR27647.
- 10-methyl-trans-dodec-2-enoyl-ACP + H+ + NADH => 10-methyl-dodecanoyl-ACP + NAD+ in the cytoplasm. 10-methyl-trans-dodec-2-enoyl-ACPNAD+ oxidoreductase (A-specific) (EC 1.3.1.9), encoded by Proteus_vulgaris_CSUR_P1867__.RAST.CDS.54. MetaNetX MNXR27710.
- 4-methyl-pentanoyl-ACP + H+ + Malonyl-[acyl-carrier protein] => 6-methyl-3-oxo-heptanoyl-ACP + acyl carrier protein + CO2 in the cytoplasm. 4-methyl-pentanoyl-ACPmalonyl-[acyl-carrier-protein] C-acyltransferase (decarboxylating) (EC 2.3.1.41), encoded by Proteus_vulgaris_CSUR_P1867__.RAST.CDS.306 and Proteus_vulgaris_CSUR_P1867__.RAST.CDS.302. MetaNetX MNXR47569.
- 6-methyl-3-oxo-heptanoyl-ACP + H+ + NADPH <=> 6-methyl-3-hydroxy-heptanoyl-ACP + NADP+ in the cytoplasm. 6-methyl-3-oxo-heptanoyl-ACPNADP+ oxidoreductase (EC 1.1.1.100), encoded by Proteus_vulgaris_CSUR_P1867__.RAST.CDS.2970 or Proteus_vulgaris_CSUR_P1867__.RAST.CDS.304. MetaNetX MNXR27688.
- Butyryl-ACP (n-C4:0ACP) + H+ + Malonyl-[acyl-carrier protein] => 3-Oxohexanoyl-[acyl-carrier protein] + acyl carrier protein + CO2 in the cytoplasm. 3-oxoacyl-[acyl-carrier-protein] synthase (n-C6:0) (EC 2.3.1.41), encoded by (Proteus_vulgaris_CSUR_P1867__.RAST.CDS.302 and Proteus_vulgaris_CSUR_P1867__.RAST.CDS.306) or Proteus_vulgaris_CSUR_P1867__.RAST.CDS.985. MetaNetX MNXR81385.
- 3-Oxohexanoyl-[acyl-carrier protein] + H+ + NADPH <=> (R)-3-Hydroxyhexanoyl-[acyl-carrier protein] + NADP+ in the cytoplasm. 3-oxoacyl-[acyl-carrier-protein] reductase (n-C6:0) (EC 1.1.1.100), encoded by Proteus_vulgaris_CSUR_P1867__.RAST.CDS.304 or Proteus_vulgaris_CSUR_P1867__.RAST.CDS.2970. MetaNetX MNXR68190.
- 6-methyl-heptanoyl-ACP + H+ + Malonyl-[acyl-carrier protein] => 8-methyl-3-oxo-nonanoyl-ACP + acyl carrier protein + CO2 in the cytoplasm. 6-methyl-heptanoyl-ACPmalonyl-[acyl-carrier-protein] C-acyltransferase (decarboxylating) (EC 2.3.1.41), encoded by Proteus_vulgaris_CSUR_P1867__.RAST.CDS.306 and Proteus_vulgaris_CSUR_P1867__.RAST.CDS.302. MetaNetX MNXR47570.
- 8-methyl-3-oxo-nonanoyl-ACP + H+ + NADPH <=> 8-methyl-3-hydroxy-nonanoyl-ACP + NADP+ in the cytoplasm. 8-methyl-3-oxo-nonanoyl-ACPNADP+ oxidoreductase (EC 1.1.1.100), encoded by Proteus_vulgaris_CSUR_P1867__.RAST.CDS.304 or Proteus_vulgaris_CSUR_P1867__.RAST.CDS.2970. MetaNetX MNXR27692.
- H+ + Hexanoyl-ACP (n-C6:0ACP) + Malonyl-[acyl-carrier protein] => 3-Oxooctanoyl-[acyl-carrier protein] + acyl carrier protein + CO2 in the cytoplasm. 3-oxoacyl-[acyl-carrier-protein] synthase (n-C8:0) (EC 2.3.1.41), encoded by (Proteus_vulgaris_CSUR_P1867__.RAST.CDS.306 and Proteus_vulgaris_CSUR_P1867__.RAST.CDS.302) or Proteus_vulgaris_CSUR_P1867__.RAST.CDS.985. MetaNetX MNXR81386.
- 3-Oxooctanoyl-[acyl-carrier protein] + H+ + NADPH <=> (R)-3-Hydroxyoctanoyl-[acyl-carrier protein] + NADP+ in the cytoplasm. 3-oxoacyl-[acyl-carrier-protein] reductase (n-C8:0) (EC 1.1.1.100), encoded by Proteus_vulgaris_CSUR_P1867__.RAST.CDS.304 or Proteus_vulgaris_CSUR_P1867__.RAST.CDS.2970. MetaNetX MNXR68191.
- 8-methyl-nonanoyl-ACP + H+ + Malonyl-[acyl-carrier protein] => 10-methyl-3-oxo-undecanoyl-ACP + acyl carrier protein + CO2 in the cytoplasm. 8-methyl-nonanoyl-ACPmalonyl-[acyl-carrier-protein] C-acyltransferase (decarboxylating) (EC 2.3.1.41), encoded by Proteus_vulgaris_CSUR_P1867__.RAST.CDS.306 and Proteus_vulgaris_CSUR_P1867__.RAST.CDS.302. MetaNetX MNXR47571.
- 10-methyl-3-oxo-undecanoyl-ACP + H+ + NADPH <=> 10-methyl-3-hydroxy-undecanoyl-ACP + NADP+ in the cytoplasm. 10-methyl-3-oxo-undecanoyl-ACPNADP+ oxidoreductase (EC 1.1.1.100), encoded by Proteus_vulgaris_CSUR_P1867__.RAST.CDS.2970 or Proteus_vulgaris_CSUR_P1867__.RAST.CDS.304. MetaNetX MNXR27696.
- Acetyl-ACP + H+ + Malonyl-[acyl-carrier protein] => acyl carrier protein + Acetoacetyl-ACP + CO2 in the cytoplasm. beta-ketoacyl-ACP synthase (EC 2.3.1.41), encoded by (Proteus_vulgaris_CSUR_P1867__.RAST.CDS.302 and Proteus_vulgaris_CSUR_P1867__.RAST.CDS.306) or Proteus_vulgaris_CSUR_P1867__.RAST.CDS.985. MetaNetX MNXR83172.
- Acetoacetyl-ACP + H+ + NADPH <=> (3R)-3-Hydroxyacyl-[acyl-carrier protein] + NADP+ in the cytoplasm. 3-oxoacyl-[acyl-carrier-protein] reductase (n-C4:0) (EC 1.1.1.100), encoded by Proteus_vulgaris_CSUR_P1867__.RAST.CDS.304 or Proteus_vulgaris_CSUR_P1867__.RAST.CDS.2970. MetaNetX MNXR74285.
- 10-methyl-trans-undec-2-enoyl-ACP + H+ + NADH => 10-methyl-undecanoyl-ACP + NAD+ in the cytoplasm. 10-methyl-trans-undec-2-enoyl-ACPNAD+ oxidoreductase (A-specific) (EC 1.3.1.9), encoded by Proteus_vulgaris_CSUR_P1867__.RAST.CDS.54. MetaNetX MNXR27722.
- H+ + NADH + trans-Dodec-2-enoyl-[acyl-carrier protein] => Dodecanoyl-ACP (n-C12:0ACP) + NAD+ in the cytoplasm. enoyl-[acyl-carrier-protein] reductase (NADH) (n-C12:0) (EC 1.3.1.9), encoded by Proteus_vulgaris_CSUR_P1867__.RAST.CDS.54. MetaNetX MNXR68770.
- 12-methyl-trans-tridec-2-enoyl-ACP + H+ + NADH => 12-methyl-tridecanoyl-ACP + NAD+ in the cytoplasm. 12-methyl-trans-tridec-2-enoyl-ACPNAD+ oxidoreductase (A-specific) (EC 1.3.1.9), encoded by Proteus_vulgaris_CSUR_P1867__.RAST.CDS.54. MetaNetX MNXR27723.
- H+ + NADH + trans-Tetradec-2-enoyl-[acyl-carrier protein] => Myristoyl-ACP (n-C14:0ACP) + NAD+ in the cytoplasm. enoyl-[acyl-carrier-protein] reductase (NADH) (n-C14:0) (EC 1.3.1.9), encoded by Proteus_vulgaris_CSUR_P1867__.RAST.CDS.54. MetaNetX MNXR68773.
- 14-methyl-trans-pentadec-2-enoyl-ACP + H+ + NADH => 14-methyl-pentadecanoyl-ACP + NAD+ in the cytoplasm. 14-methyl-trans-pentadec-2-enoyl-ACPNAD+ oxidoreductase (A-specific) (EC 1.3.1.9), encoded by Proteus_vulgaris_CSUR_P1867__.RAST.CDS.54. MetaNetX MNXR27724.
- H+ + NADH + trans-Hexadec-2-enoyl-[acyl-carrier protein] => NAD+ + Palmitoyl-ACP (n-C16:0ACP) in the cytoplasm. enoyl-[acyl-carrier-protein] reductase (NADH) (n-C16:0) (EC 1.3.1.9), encoded by Proteus_vulgaris_CSUR_P1867__.RAST.CDS.54. MetaNetX MNXR74372.
- H+ + NADH + trans-octadec-2-enoyl-[acyl-carrier protein] => NAD+ + Octadecanoyl-ACP (n-C18:0ACP) in the cytoplasm. enoyl-[acyl-carrier-protein] reductase (NADH) (n-C18:0) (EC 1.3.1.9), encoded by Proteus_vulgaris_CSUR_P1867__.RAST.CDS.54. MetaNetX MNXR27738.
- But-2-enoyl-[acyl-carrier protein] + H+ + NADH => Butyryl-ACP (n-C4:0ACP) + NAD+ in the cytoplasm. enoyl-[acyl-carrier-protein] reductase (NADH) (n-C4:0) (EC 1.3.1.9), encoded by Proteus_vulgaris_CSUR_P1867__.RAST.CDS.54.
- 4-methyl-trans-pent-2-enoyl-ACP + H+ + NADH => 4-methyl-pentanoyl-ACP + NAD+ in the cytoplasm. 4-methyl-trans-pent-2-enoyl-ACPNAD+ oxidoreductase (A-specific) (EC 1.3.1.9), encoded by Proteus_vulgaris_CSUR_P1867__.RAST.CDS.54. MetaNetX MNXR27719.
- H+ + NADH + trans-Hex-2-enoyl-[acyl-carrier protein] => Hexanoyl-ACP (n-C6:0ACP) + NAD+ in the cytoplasm. enoyl-[acyl-carrier-protein] reductase (NADH) (n-C6:0) (EC 1.3.1.9), encoded by Proteus_vulgaris_CSUR_P1867__.RAST.CDS.54. MetaNetX MNXR68780.
- 6-methyl-trans-hept-2-enoyl-ACP + H+ + NADH => 6-methyl-heptanoyl-ACP + NAD+ in the cytoplasm. 6-methyl-trans-hept-2-enoyl-ACPNAD+ oxidoreductase (A-specific) (EC 1.3.1.9), encoded by Proteus_vulgaris_CSUR_P1867__.RAST.CDS.54. MetaNetX MNXR27720.
- H+ + NADH + trans-Oct-2-enoyl-[acyl-carrier protein] => NAD+ + Octanoyl-ACP (n-C8:0ACP) in the cytoplasm. enoyl-[acyl-carrier-protein] reductase (NADH) (n-C8:0) (EC 1.3.1.9), encoded by Proteus_vulgaris_CSUR_P1867__.RAST.CDS.54. MetaNetX MNXR68782.
- 8-methyl-trans-non-2-enoyl-ACP + H+ + NADH => 8-methyl-nonanoyl-ACP + NAD+ in the cytoplasm. 8-methyl-trans-non-2-enoyl-ACPNAD+ oxidoreductase (A-specific) (EC 1.3.1.9), encoded by Proteus_vulgaris_CSUR_P1867__.RAST.CDS.54. MetaNetX MNXR27721.
- 2-Methylprop-2-enoyl-CoA + H2O => (S)-3-Hydroxyisobutyryl-CoA in the cytoplasm. 3-hydroxyacyl-CoA dehydratase (3-hydroxyisobutyryl-CoA) (EC 4.2.1.17), encoded by Proteus_vulgaris_CSUR_P1867__.RAST.CDS.998 or Proteus_vulgaris_CSUR_P1867__.RAST.CDS.2729. MetaNetX MNXR32870.
- 2-methylcrotonoyl-CoA(4-) + H2O <=> (2S,3S)-3-hydroxy-2-methylbutanoyl-CoA(4-) in the cytoplasm. 2-Methylprop-2-enoyl-CoA (2-Methylbut-2-enoyl-CoA) (EC 4.2.1.17), encoded by Proteus_vulgaris_CSUR_P1867__.RAST.CDS.2729 or Proteus_vulgaris_CSUR_P1867__.RAST.CDS.998. MetaNetX MNXR1873.
- (2S,3S)-3-hydroxy-2-methylbutanoyl-CoA(4-) + NAD+ <=> 2-methylacetoacetyl-CoA(4-) + H+ + NADH in the cytoplasm. 3-hydroxyacyl-CoA dehydrogenase (2-Methylacetoacetyl-CoA) (EC 1.1.1.35), encoded by unknown gene and (Proteus_vulgaris_CSUR_P1867__.RAST.CDS.2729 or Proteus_vulgaris_CSUR_P1867__.RAST.CDS.998). MetaNetX MNXR2909.
- ATP + CoA + tetradecanoate (n-C14:0) => AMP + Diphosphate + Tetradecanoyl-CoA (n-C14:0CoA) in the cytoplasm. Fatty-Acid- Coenzyme A Ligase (Tetradecanoate) (EC 6.2.1.3), encoded by Proteus_vulgaris_CSUR_P1867__.RAST.CDS.1264 or Proteus_vulgaris_CSUR_P1867__.RAST.CDS.2082 or Proteus_vulgaris_CSUR_P1867__.RAST.CDS.2608.
- ATP + CoA + Hexadecanoate (n-C16:0) => AMP + Palmitoyl-CoA (n-C16:0CoA) + Diphosphate in the cytoplasm. C160 Fatty Acid Activation (EC 6.2.1.3), encoded by Proteus_vulgaris_CSUR_P1867__.RAST.CDS.1264 or Proteus_vulgaris_CSUR_P1867__.RAST.CDS.2082 or Proteus_vulgaris_CSUR_P1867__.RAST.CDS.2608.
- ATP + CoA + Hexadecenoate (n-C16:1) <=> AMP + Hexadecenoyl-CoA (n-C16:1CoA) + Diphosphate in the cytoplasm. Fatty-Acid- Coenzyme A Ligase (Hexadecenoate), encoded by Proteus_vulgaris_CSUR_P1867__.RAST.CDS.2608 or Proteus_vulgaris_CSUR_P1867__.RAST.CDS.2082 or Proteus_vulgaris_CSUR_P1867__.RAST.CDS.1264. MetaNetX MNXR99156.
- ATP + CoA + octadecanoate (n-C18:0) => AMP + Diphosphate + Stearoyl-CoA (n-C18:0CoA) in the cytoplasm. C180 Fatty Acid Activation (EC 6.2.1.3), encoded by Proteus_vulgaris_CSUR_P1867__.RAST.CDS.1264 or Proteus_vulgaris_CSUR_P1867__.RAST.CDS.2082 or Proteus_vulgaris_CSUR_P1867__.RAST.CDS.2608.
- ATP + CoA + octadecenoate (n-C18:1) => AMP + Octadecenoyl-CoA (n-C18:1CoA) + Diphosphate in the cytoplasm. C181 Fatty Acid Activation (EC 6.2.1.3), encoded by Proteus_vulgaris_CSUR_P1867__.RAST.CDS.2082 or Proteus_vulgaris_CSUR_P1867__.RAST.CDS.2608 or Proteus_vulgaris_CSUR_P1867__.RAST.CDS.1264.
- ATP + CoA + Fatty acid (Anteiso-C15:0) <=> fa4coa,Anteiso-C15:0 CoA Anteisopentadecanoyl-CoA + AMP + Diphosphate in the cytoplasm. fatty-acid--CoA ligase (ANTEISO15) (EC 6.2.1.3), encoded by Proteus_vulgaris_CSUR_P1867__.RAST.CDS.2608 or Proteus_vulgaris_CSUR_P1867__.RAST.CDS.2082 or Proteus_vulgaris_CSUR_P1867__.RAST.CDS.1264. MetaNetX MNXR27602.
- ATP + CoA + Fatty acid (Anteiso-C17:0) <=> fa12coa,Anteiso-C17:0 CoA Anteisoheptadecanoyl-CoA + AMP + Diphosphate in the cytoplasm. fatty-acid--CoA ligase (ANTEISO17) (EC 6.2.1.3), encoded by Proteus_vulgaris_CSUR_P1867__.RAST.CDS.2608 or Proteus_vulgaris_CSUR_P1867__.RAST.CDS.2082 or Proteus_vulgaris_CSUR_P1867__.RAST.CDS.1264. MetaNetX MNXR27605.
- ATP + CoA + Fatty acid (Iso-C14:0) <=> AMP + fa1coa,Iso-C14:0 CoA Isotetradecanoyl-CoA + Diphosphate in the cytoplasm. fatty-acid--CoA ligase (ISO14) (EC 6.2.1.3), encoded by Proteus_vulgaris_CSUR_P1867__.RAST.CDS.1264 or Proteus_vulgaris_CSUR_P1867__.RAST.CDS.2082 or Proteus_vulgaris_CSUR_P1867__.RAST.CDS.2608. MetaNetX MNXR27601.
- ATP + CoA + Fatty acid (Iso-C15:0) <=> AMP + fa3coa,Iso-C15:0 CoA Isopentadecanoyl-CoA + Diphosphate in the cytoplasm. fatty-acid--CoA ligase (ISO15) (EC 6.2.1.3), encoded by Proteus_vulgaris_CSUR_P1867__.RAST.CDS.2608 or Proteus_vulgaris_CSUR_P1867__.RAST.CDS.2082 or Proteus_vulgaris_CSUR_P1867__.RAST.CDS.1264. MetaNetX MNXR27603.
- ATP + CoA + Fatty acid (iso-C16:0) <=> AMP + fa6coa,Iso-C16:0 CoA Isohexadecanoyl-CoA + Diphosphate in the cytoplasm. fatty-acid--CoA ligase (ISO16) (EC 6.2.1.3), encoded by Proteus_vulgaris_CSUR_P1867__.RAST.CDS.2082 or Proteus_vulgaris_CSUR_P1867__.RAST.CDS.2608 or Proteus_vulgaris_CSUR_P1867__.RAST.CDS.1264. MetaNetX MNXR27604.
- ATP + CoA + Fatty acid (Iso-C17:0) <=> AMP + fa11coa, Iso-C17:0 CoA Isoheptadecanoyl-CoA + Diphosphate in the cytoplasm. fatty-acid--CoA ligase (ISO17) (EC 6.2.1.3), encoded by Proteus_vulgaris_CSUR_P1867__.RAST.CDS.1264 or Proteus_vulgaris_CSUR_P1867__.RAST.CDS.2082 or Proteus_vulgaris_CSUR_P1867__.RAST.CDS.2608. MetaNetX MNXR27606.
- Acetoacetyl-CoA + H+ + NADH <=> (S)-3-hydroxybutanoyl-CoA(4-) + NAD+ in the cytoplasm. 3-hydroxyacyl-CoA dehydrogenase (acetoacetyl-CoA) (EC 1.1.1.35), encoded by unknown gene and (Proteus_vulgaris_CSUR_P1867__.RAST.CDS.998 or Proteus_vulgaris_CSUR_P1867__.RAST.CDS.2729). MetaNetX MNXR2899.
- (S)-3-hydroxybutanoyl-CoA(4-) <=> crotonoyl-CoA(4-) + H2O in the cytoplasm. 3-hydroxyacyl-CoA dehydratase (3-hydroxybutanoyl-CoA) (EC 4.2.1.17), encoded by Proteus_vulgaris_CSUR_P1867__.RAST.CDS.2729 or Proteus_vulgaris_CSUR_P1867__.RAST.CDS.998. MetaNetX MNXR1863.
- 3-Oxohexanoyl-CoA + H+ + NADH <=> (S)-3-Hydroxyhexanoyl-CoA + NAD+ in the cytoplasm. 3-hydroxyacyl-CoA dehydrogenase (3-oxohexanoyl-CoA) (EC 1.1.1.35), encoded by unknown gene and (Proteus_vulgaris_CSUR_P1867__.RAST.CDS.998 or Proteus_vulgaris_CSUR_P1867__.RAST.CDS.2729). MetaNetX MNXR2901.
- 3-Oxooctanoyl-CoA + H+ + NADH <=> (S)-3-Hydroxyoctanoyl-CoA + NAD+ in the cytoplasm. 3-hydroxyacyl-CoA dehydrogenase (3-oxooctanoyl-CoA) (EC 1.1.1.35), encoded by (Proteus_vulgaris_CSUR_P1867__.RAST.CDS.998 or Proteus_vulgaris_CSUR_P1867__.RAST.CDS.2729) and unknown gene. MetaNetX MNXR2902.
- (S)-3-Hydroxyoctanoyl-CoA <=> H2O + trans-Oct-2-enoyl-CoA in the cytoplasm. 3-hydroxyacyl-CoA dehydratase (3-hydroxyoctanoyl-CoA) (EC 4.2.1.17), encoded by Proteus_vulgaris_CSUR_P1867__.RAST.CDS.2729 or Proteus_vulgaris_CSUR_P1867__.RAST.CDS.998. MetaNetX MNXR1867.
- 3-Oxodecanoyl-CoA + H+ + NADH <=> (S)-3-Hydroxydecanoyl-CoA + NAD+ in the cytoplasm. 3-hydroxyacyl-CoA dehydrogenase (3-oxodecanoyl-CoA) (EC 1.1.1.35), encoded by unknown gene and (Proteus_vulgaris_CSUR_P1867__.RAST.CDS.2729 or Proteus_vulgaris_CSUR_P1867__.RAST.CDS.998). MetaNetX MNXR2903.
- (S)-3-Hydroxydecanoyl-CoA <=> trans-Dec-2-enoyl-CoA + H2O in the cytoplasm. 3-hydroxyacyl-CoA dehydratase (3-hydroxydecanoyl-CoA) (EC 4.2.1.17), encoded by Proteus_vulgaris_CSUR_P1867__.RAST.CDS.998 or Proteus_vulgaris_CSUR_P1867__.RAST.CDS.2729. MetaNetX MNXR1868.
- 3-Oxododecanoyl-CoA + H+ + NADH <=> (S)-3-Hydroxydodecanoyl-CoA + NAD+ in the cytoplasm. 3-hydroxyacyl-CoA dehydrogenase (3-oxododecanoyl-CoA) (EC 1.1.1.35), encoded by (Proteus_vulgaris_CSUR_P1867__.RAST.CDS.998 or Proteus_vulgaris_CSUR_P1867__.RAST.CDS.2729) and unknown gene. MetaNetX MNXR2904.
- (S)-3-Hydroxydodecanoyl-CoA <=> trans-Dodec-2-enoyl-CoA + H2O in the cytoplasm. 3-hydroxyacyl-CoA dehydratase (3-hydroxydodecanoyl-CoA) (EC 4.2.1.17), encoded by Proteus_vulgaris_CSUR_P1867__.RAST.CDS.998 or Proteus_vulgaris_CSUR_P1867__.RAST.CDS.2729. MetaNetX MNXR1869.
- 3-Oxotetradecanoyl-CoA + H+ + NADH <=> (S)-3-Hydroxytetradecanoyl-CoA + NAD+ in the cytoplasm. 3-hydroxyacyl-CoA dehydrogenase (3-oxotetradecanoyl-CoA) (EC 1.1.1.35), encoded by unknown gene and (Proteus_vulgaris_CSUR_P1867__.RAST.CDS.2729 or Proteus_vulgaris_CSUR_P1867__.RAST.CDS.998). MetaNetX MNXR2905.
- (S)-3-Hydroxytetradecanoyl-CoA <=> H2O + trans-Tetradec-2-enoyl-CoA in the cytoplasm. 3-hydroxyacyl-CoA dehydratase (3-hydroxytetradecanoyl-CoA) (EC 4.2.1.17), encoded by Proteus_vulgaris_CSUR_P1867__.RAST.CDS.998 or Proteus_vulgaris_CSUR_P1867__.RAST.CDS.2729. MetaNetX MNXR1870.
- 3-oxopalmitoyl-CoA(4-) + H+ + NADH <=> (S)-3-Hydroxyhexadecanoyl-CoA + NAD+ in the cytoplasm. 3-hydroxyacyl-CoA dehydrogenase (3-oxohexadecanoyl-CoA) (EC 1.1.1.35), encoded by (Proteus_vulgaris_CSUR_P1867__.RAST.CDS.2729 or Proteus_vulgaris_CSUR_P1867__.RAST.CDS.998) and unknown gene. MetaNetX MNXR2906.
- (S)-3-Hydroxyhexadecanoyl-CoA <=> H2O + trans-Hexadec-2-enoyl-CoA in the cytoplasm. 3-hydroxyacyl-CoA dehydratase (3-hydroxyhexadecanoyl-CoA) (EC 4.2.1.17), encoded by Proteus_vulgaris_CSUR_P1867__.RAST.CDS.2729 or Proteus_vulgaris_CSUR_P1867__.RAST.CDS.998. MetaNetX MNXR1871.
- (3S)-3-Hydroxyadipyl-CoA + NAD+ => H+ + NADH + 3-Oxoadipyl-CoA in the cytoplasm. 3-hydroxyadipyl-CoA dehydrogenase (NADH) (EC 1.1.1.35), encoded by (Proteus_vulgaris_CSUR_P1867__.RAST.CDS.998 or Proteus_vulgaris_CSUR_P1867__.RAST.CDS.2729) and unknown gene. MetaNetX MNXR60328.